Glycerolipid metabolism in Granulicoccus phenolivorans DSM 17626
Subsystem of EMBL GEMs Granulicoccus phenolivorans DSM 17626, a genome-scale metabolic model of Granulicoccus phenolivorans DSM 17626. It holds 3 reactions and 5 genes.
The model file names no subsystems; reactions are grouped by the subsystem or pathway that their identifiers have in BiGG, VMH, KEGG or MetaCyc, so a group may be only a fragment of its pathway.

- D-Glyceraldehyde + H+ + NADPH → Glycerol + NADP+ in the cytosol. Alcohol dehydrogenase  glycerol  NADP (EC 1.1.1.72), encoded by WP_026926213.1.
- ATP + Dihydroxyacetone → ADP + Dihydroxyacetone phosphate + H+ in the cytosol. Dihydroxyacetone kinase (EC 2.7.1.29), encoded by WP_026927676.1.
- D-Glyceraldehyde + H2O + NAD+ → (R)-Glycerate + 2 H+ + NADH in the cytosol. D-Glyceraldehyde dehydrogenase (EC 1.2.1.3), encoded by WP_026927456.1 or WP_026928201.1 or WP_035759508.1.